Porphyrin metabolism - Sphaerobacter thermophilus
KEGG pathway sti00860
Organism: Sphaerobacter thermophilus (Prokaryotes > Bacteria > Thermomicrobiota > Sphaerobacter)
Genes are placed on KEGG's reference pathway by orthology. The organism may not use every step.
Class: Metabolism > Metabolism of cofactors and vitamins

Heme biosynthesis, plants and bacteria, glutamate => heme (module M00121, partly present):
1. L-Glutamate => L-Glutamyl-tRNA(Glu). tRNA(Glu) + L-Glutamate + ATP <=> L-Glutamyl-tRNA(Glu) + Diphosphate + AMP (R05578, EC 6.1.1.17). Catalysed by glutamyl-tRNA synthetase: Sthe_2093.
2. L-Glutamyl-tRNA(Glu) => (S)-4-Amino-5-oxopentanoate. L-Glutamyl-tRNA(Glu) + NADPH + H+ <=> (S)-4-Amino-5-oxopentanoate + tRNA(Glu) + NADP+ (R04109, EC 1.2.1.70). Catalysed by glutamyl-tRNA reductase: Sthe_1800.
3. (S)-4-Amino-5-oxopentanoate => 5-Aminolevulinate. 5-Aminolevulinate <=> (S)-4-Amino-5-oxopentanoate (R02272, EC 5.4.3.8). Catalysed by glutamate-1-semialdehyde 2,1-aminomutase: Sthe_0306, Sthe_0848, Sthe_1801, Sthe_1810, Sthe_2663.
4. 5-Aminolevulinate => Porphobilinogen. 2 5-Aminolevulinate <=> Porphobilinogen + 2 H2O (R00036, EC 4.2.1.24). Catalysed by porphobilinogen synthase: Sthe_1802.
5. Porphobilinogen => Hydroxymethylbilane. 4 Porphobilinogen + H2O <=> Hydroxymethylbilane + 4 Ammonia (R00084, EC 2.5.1.61). Catalysed by hydroxymethylbilane synthase: Sthe_1804.
6. Hydroxymethylbilane => Uroporphyrinogen III. Hydroxymethylbilane <=> Uroporphyrinogen III + H2O (R03165, EC 4.2.1.75). Catalysed by uroporphyrinogen-III synthase: Sthe_1803.
7. Uroporphyrinogen III => Coproporphyrinogen III. Uroporphyrinogen III <=> Coproporphyrinogen III + 4 CO2 (R03197, EC 4.1.1.37). Catalysed by uroporphyrinogen decarboxylase: Sthe_2324, Sthe_2461, Sthe_3328.
8. Coproporphyrinogen III => Protoporphyrinogen IX. Reaction R03220 or R06895. No gene is listed for this step.
9. Protoporphyrinogen IX => Protoporphyrin. Protoporphyrinogen IX + 3 Oxygen <=> Protoporphyrin + 3 Hydrogen peroxide (R03222, EC 1.3.3.4). Catalysed by protoporphyrinogen/coproporphyrinogen III oxidase: Sthe_2327. Alternatively: Protoporphyrinogen IX + 3 Quinone <=> Protoporphyrin + 3 Hydroquinone (R09489, EC 1.3.5.3). Catalysed by menaquinone-dependent protoporphyrinogen oxidase: Sthe_2947.
10. Protoporphyrin => Heme. Protoporphyrin + Fe2+ <=> Heme + 2 H+ (R00310, EC 4.98.1.1). Catalysed by protoporphyrin/coproporphyrin ferrochelatase: Sthe_2326.

Heme biosynthesis, bacteria, glutamyl-tRNA => coproporphyrin III => heme (module M00926, partly present):
1. L-Glutamyl-tRNA(Glu) => (S)-4-Amino-5-oxopentanoate. Reaction R04109 (Sthe_1800), as in step 2 of module M00121.
2. (S)-4-Amino-5-oxopentanoate => 5-Aminolevulinate. Reaction R02272 (Sthe_0306, Sthe_0848, Sthe_1801, Sthe_1810, Sthe_2663), as in step 3 of module M00121.
3. 5-Aminolevulinate => Porphobilinogen. Reaction R00036 (Sthe_1802), as in step 4 of module M00121.
4. Porphobilinogen => Hydroxymethylbilane. Reaction R00084 (Sthe_1804), as in step 5 of module M00121.
5. Hydroxymethylbilane => Uroporphyrinogen III. Reaction R03165 (Sthe_1803), as in step 6 of module M00121.
6. Uroporphyrinogen III => Coproporphyrinogen III. Reaction R03197 (Sthe_2324, Sthe_2461, Sthe_3328), as in step 7 of module M00121.
7. Coproporphyrinogen III => Coproporphyrin III. Coproporphyrinogen III + 3 Oxygen <=> Coproporphyrin III + 3 Hydrogen peroxide (R04178, EC 1.3.3.15). Catalysed by protoporphyrinogen/coproporphyrinogen III oxidase: Sthe_2327.
8. Coproporphyrin III => Fe-coproporphyrin III. Fe-coproporphyrin III + 2 H+ <=> Coproporphyrin III + Fe2+ (R11329, EC 4.99.1.9). Catalysed by protoporphyrin/coproporphyrin ferrochelatase: Sthe_2326.
9. Fe-coproporphyrin III => Heme. Reaction R11522. No gene is listed for this step.

Further reactions:
- Cob(II)yrinate a,c diamide => Adenosyl cobyrinate a,c diamide. 2 ATP + 2 Cob(II)yrinate a,c diamide + [Reduced NADPH---hemoprotein reductase] <=> 2 Triphosphate + 2 Adenosyl cobyrinate a,c diamide + [Oxidized NADPH---hemoprotein reductase] (R12184, EC 2.5.1.17). Catalysed by cob(I)alamin adenosyltransferase: Sthe_2298; cob(I)alamin adenosyltransferase: Sthe_1204.
- Fe-coproporphyrin III => Heme. Fe-coproporphyrin III + 2 S-Adenosyl-L-methionine <=> Heme + 2 CO2 + 2 5'-Deoxyadenosine + 2 L-Methionine (R12002, EC 1.3.98.6). Catalysed by AdoMet-dependent heme synthase: Sthe_3103.
- Cob(I)yrinate a,c diamide => Adenosyl cobyrinate a,c diamide. Cob(I)yrinate a,c diamide + ATP <=> Adenosyl cobyrinate a,c diamide + Triphosphate (R05220, EC 2.5.1.17). Catalysed by cob(I)alamin adenosyltransferase: Sthe_2298; cob(I)alamin adenosyltransferase: Sthe_1204.
- Uroporphyrinogen I => Coproporphyrinogen I. Uroporphyrinogen I <=> Coproporphyrinogen I + 4 CO2 (R04972, EC 4.1.1.37). Catalysed by uroporphyrinogen decarboxylase: Sthe_2324, Sthe_2461, Sthe_3328.
- Protoporphyrin => Magnesium protoporphyrin. ATP + Protoporphyrin + Magnesium cation + H2O <=> ADP + Orthophosphate + Magnesium protoporphyrin + 2 H+ (R03877, EC 6.6.1.1). Catalysed by magnesium chelatase subunit I: Sthe_3485.
- Fe2+ => Fe3+. Oxygen + 4 Fe2+ + 4 H+ <=> 4 Fe3+ + 2 H2O (R00078, EC 1.16.3.1). Catalysed by bacterioferritin: Sthe_0895.
- Heme => Heme O. Heme + H2O + trans,trans-Farnesyl diphosphate <=> Heme O + Diphosphate (R07411, EC 2.5.1.141). Catalysed by heme o synthase: Sthe_3168.
- Heme O => Heme A. Heme O + H2O + 2 Acceptor <=> Heme A + 2 Reduced acceptor (R07412, EC 1.17.99.9). Catalysed by heme a synthase: Sthe_3102, Sthe_3193.
- Cob(I)alamin => Cobamide coenzyme. ATP + Cob(I)alamin <=> Triphosphate + Cobamide coenzyme (R01492, EC 2.5.1.17). Catalysed by cob(I)alamin adenosyltransferase: Sthe_2298; cob(I)alamin adenosyltransferase: Sthe_1204.
- Cobinamide => Adenosyl cobinamide. ATP + Cobinamide <=> Triphosphate + Adenosyl cobinamide (R07268, EC 2.5.1.17). Catalysed by cob(I)alamin adenosyltransferase: Sthe_2298; cob(I)alamin adenosyltransferase: Sthe_1204.
